A KEGG organism pathway
Organism: Solenopsis invicta (red fire ant) (Eukaryotes > Animals > Insects > Hymenoptera)
Derived from the reference map by orthology, which does not show that the pathway is active here.

## Reaction sequence 1
Step 1: D-Mannose => D-Mannose 6-phosphate. ATP + D-Mannose <=> ADP + D-Mannose 6-phosphate (R01326, EC 2.7.1.1). Catalysed by hexokinase: 105202325, Hex-A (105203037).
Step 2: D-Mannose 6-phosphate <=> D-Mannose 1-phosphate (R01818, EC 5.4.2.8). Catalysed by phosphomannomutase: Pmm2 (105205278).
Step 3: D-Mannose 1-phosphate => GDP-mannose. GTP + D-Mannose 1-phosphate <=> Diphosphate + GDP-mannose (R00885, EC 2.7.7.13). Catalysed by mannose-1-phosphate guanylyltransferase: Gmppa (105195370), Gmppb (105201918).

## Reaction sequence 2
Step 1: GDP-mannose => GDP-4-dehydro-6-deoxy-D-mannose. GDP-mannose <=> GDP-4-dehydro-6-deoxy-D-mannose + H2O (R00888, EC 4.2.1.47). Catalysed by GDPmannose 4,6-dehydratase: Gmd (105201389).
Step 2: GDP-4-dehydro-6-deoxy-D-mannose => GDP-L-fucose. GDP-L-fucose + NADP+ <=> GDP-4-dehydro-6-deoxy-D-mannose + NADPH + H+ (R05692, EC 1.1.1.271). Catalysed by GDP-L-fucose synthase: Gmer (105199444).

## Further reactions
- D-Fructose 6-phosphate <=> D-Mannose 6-phosphate. D-Mannose 6-phosphate <=> D-Fructose 6-phosphate (R00772, EC 5.3.1.8). Catalysed by mannose-6-phosphate isomerase: Mpi (105196018).
- D-Fructose => D-Fructose 6-phosphate. ATP + D-Fructose <=> ADP + D-Fructose 6-phosphate (R00760, EC 2.7.1.1). Catalysed by hexokinase: 105202325, Hex-A.
- D-Fructose 6-phosphate => D-Fructose 1,6-bisphosphate. ATP + D-Fructose 6-phosphate <=> ADP + D-Fructose 1,6-bisphosphate (R00756, EC 2.7.1.11). Catalysed by 6-phosphofructokinase 1: Pfk (105204005).
- D-Fructose 1,6-bisphosphate => D-Fructose 6-phosphate. D-Fructose 1,6-bisphosphate + H2O <=> D-Fructose 6-phosphate + Orthophosphate (R00762, EC 3.1.3.11). Catalysed by fructose-1,6-bisphosphatase I: fbp (105198274).
- D-Fructose 1,6-bisphosphate <=> D-Glyceraldehyde 3-phosphate. D-Fructose 1,6-bisphosphate <=> Glycerone phosphate + D-Glyceraldehyde 3-phosphate (R01068, EC 4.1.2.13). Catalysed by fructose-bisphosphate aldolase, class I: Ald1 (105198376), 105198405.
- D-Glyceraldehyde 3-phosphate <=> Glycerone phosphate (R01015, EC 5.3.1.1). Catalysed by triosephosphate isomerase (TIM): Tpi (105192814).
- beta-D-Fructose 2,6-bisphosphate => D-Fructose 6-phosphate. beta-D-Fructose 2,6-bisphosphate + H2O <=> D-Fructose 6-phosphate + Orthophosphate (R00763, EC 3.1.3.46). Catalysed by 6-phosphofructo-2-kinase / fructose-2,6-biphosphatase 3: 105202351; 6-phosphofructo-2-kinase / fructose-2,6-biphosphatase 2: Pfrx (105193572).
- D-Fructose => D-Fructose 1-phosphate. ATP + D-Fructose <=> ADP + D-Fructose 1-phosphate (R00866, EC 2.7.1.3). Catalysed by ketohexokinase: 105200104.
- D-Fructose 1-phosphate <=> Glycerone phosphate + D-Glyceraldehyde (R02568, EC 4.1.2.13). Catalysed by fructose-bisphosphate aldolase, class I: Ald1, 105198405.
- beta-D-Fructose 2,6-bisphosphate => beta-D-Fructose 6-phosphate. beta-D-Fructose 2,6-bisphosphate + H2O <=> beta-D-Fructose 6-phosphate + Orthophosphate (R02731, EC 3.1.3.46). Catalysed by 6-phosphofructo-2-kinase / fructose-2,6-biphosphatase 3: 105202351.
- D-Sorbitol <=> D-Fructose. D-Sorbitol + NAD+ <=> D-Fructose + NADH + H+ (R00875, EC 1.1.1.14). Catalysed by L-iditol 2-dehydrogenase: 105207604.
- D-Sorbitol <=> alpha-D-Glucose. D-Sorbitol + NADP+ <=> alpha-D-Glucose + NADPH + H+ (R01787, EC 1.1.1.21). Catalysed by aldehyde reductase: 105203090.
- L-Fuconate => 2-Dehydro-3-deoxy-L-fuconate. L-Fuconate <=> 2-Dehydro-3-deoxy-L-fuconate + H2O (R03688, EC 4.2.1.68). Catalysed by L-fuconate dehydratase: 105196310, 105196311.

Name of this pathway: Fructose and mannose metabolism - Solenopsis invicta (red fire ant)
KEGG pathway soc00051
Class: Metabolism > Carbohydrate metabolism

## Modules complete in this genome
- GDP-L-Fuc biosynthesis, GDP-Man => GDP-L-Fuc (M01016)
- GDP-Man biosynthesis, Man => GDP-Man (M01015)
- GDP-Man biosynthesis, Fru-6P => GDP-Man (M01000)
